DTTP biosynthesis in Propithecus coquereli

Class: Pyrimidine metabolism. Proteins placed by automatic annotation (unreviewed entries).

Member: thymidylate synthase (EC 2.1.1.45). Genes: ENSPCOG00000023949.1 (A0A2K6GBI1)
  dUMP + (6R)-5,10-methylene-5,6,7,8-tetrahydrofolate = 7,8-dihydrofolate + dTMP [RHEA:12104]
